AGORA2 Bifidobacterium longum subsp longum NCIMB8809: Aminosugar metabolism
Organism: Bifidobacterium longum subsp longum NCIMB8809
14 reactions and 12 genes.

1. N-Acetylglucosamine-6-Phosphate Deacetylase (AGDC), EC 3.5.1.25
   N-acetyl-D-glucosamine 6-phosphate(2-) + H2O -> Acetate + D-Glucosamine 6-phosphate  (cytosol)
   Genes: Bifidobacterium_longum_subsp_longum_NCIMB8809__.RAST.CDS.17 or Bifidobacterium_longum_subsp_longum_NCIMB8809__.RAST.CDS.1201

2. Glucosamine-6-Phosphate Deaminase (G6PDA), EC 3.5.99.6
   D-Glucosamine 6-phosphate + H2O -> D-Fructose 6-phosphate + Ammonium  (cytosol)
   Genes: Bifidobacterium_longum_subsp_longum_NCIMB8809__.RAST.CDS.1202

3. Glutamine-Fructose-6-Phosphate Transaminase (GF6PTA), EC 2.6.1.16
   D-Fructose 6-phosphate + L-glutamine -> D-Glucosamine 6-phosphate + L-glutamate  (cytosol)
   Genes: Bifidobacterium_longum_subsp_longum_NCIMB8809__.RAST.CDS.442

4. Hexosaminidase (AHEXASE3), EC 3.2.1.52
   N,N-diacetylchitobiose + H2O <-> 2 N-acetyl-D-glucosamine  (cytosol)
   Genes: Bifidobacterium_longum_subsp_longum_NCIMB8809__.RAST.CDS.597

5. N-Acetylglucosamine 2-Epimerase (ACGAM2E), EC 5.1.3.8
   N-acetyl-D-glucosamine <-> N-acetyl-D-mannosamine  (cytosol)
   Genes: Bifidobacterium_longum_subsp_longum_NCIMB8809__.RAST.CDS.1212

6. N-Acetyl-D-Mannosamine Kinase (AMANK), EC 2.7.1.60
   N-acetyl-D-mannosamine + ATP -> N-acetyl-D-mannosamine 6-phosphate(2-) + ADP + H+  (cytosol)
   Genes: Bifidobacterium_longum_subsp_longum_NCIMB8809__.RAST.CDS.1560

7. hexokinase (D-galactosamine:ATP) (HEX11)
   ATP + D-Galactosamine -> ADP + D-galactosamine-6-phosphate  (cytosol)

8. Galactosamine-6-phosphate deaminase (GALAM6PDA)
   D-galactosamine-6-phosphate + H2O -> Ammonium + D-Tagatose 6-phosphate  (cytosol)

9. UDP-N-Acetylglucosamine Diphosphorylase (UAGDP), EC 2.7.7.23
   N-Acetyl-D-glucosamine 1-phosphate + H+ + UTP -> Diphosphate + UDP-N-acetyl-alpha-D-glucosamine(2-)  (cytosol)
   Genes: Bifidobacterium_longum_subsp_longum_NCIMB8809__.RAST.CDS.671 and Bifidobacterium_longum_subsp_longum_NCIMB8809__.RAST.CDS.671

10. UDP-N-acetylglucosamine 2-epimerase (UAG2E), EC 5.1.3.14
   UDP-N-acetyl-alpha-D-glucosamine(2-) <-> UDP-N-acetyl-D-mannosamine  (cytosol)

11. beta-1,4-N-acetylmannosaminyltransferase (UACMAMAT), EC 2.4.1.187
   UDP-N-acetyl-D-mannosamine + Undecaprenyl diphospho N-acetyl-glucosamine <-> N-Acetyl-beta-D-mannosaminyl-1,4-N-acetyl-D- glucosaminyldiphosphoundecaprenol + H+ + UDP  (cytosol)

12. UDP-N-Acetylglucosamine 4-Epimerase (UAG4E), EC 5.1.3.7
   UDP-N-acetyl-alpha-D-glucosamine(2-) <-> UDP-N-acetyl-D-galactosamine(2-)  (cytosol)
   Genes: Bifidobacterium_longum_subsp_longum_NCIMB8809__.RAST.CDS.1615 or Bifidobacterium_longum_subsp_longum_NCIMB8809__.RAST.CDS.1586

13. UDP-N-acetylglucosamine 1-carboxyvinyltransferase (EC 2.5.1.7) (UAGCVT_r)
   Phosphoenolpyruvate + UDP-N-acetyl-alpha-D-glucosamine(2-) <-> phosphate + UDP-N-acetyl-3-O-(1-carboxyvinyl)-D-glucosamine  (cytosol)
   Genes: Bifidobacterium_longum_subsp_longum_NCIMB8809__.RAST.CDS.1828

14. UDPgalactopyranose mutase (UDPGALM), EC 5.4.99.9
   UDP-D-galactose(2-) -> UDP-D-galacto-1,4-furanose  (cytosol)
   Genes: Bifidobacterium_longum_subsp_longum_NCIMB8809__.RAST.CDS.1853